L-leucine biosynthesis in Bradyrhizobium cytisi

Class: Amino-acid biosynthesis. Proteins placed by automatic annotation (unreviewed entries).

Sub-pathway: L-leucine from 3-methyl-2-oxobutanoate
Step 1 of 4: 2-isopropylmalate synthase (EC 2.3.3.13). Genes: leuA (FXB38_37655, A0A5S4WDB0)
  3-methyl-2-oxobutanoate + acetyl-CoA + H2O = (2S)-2-isopropylmalate + CoA + H(+) [RHEA:21524]
Step 2 of 4: 3-isopropylmalate dehydratase (EC 4.2.1.33). Genes: leuC (FXB38_38145, A0A5S4VWV7), leuD (FXB38_38125, A0A5S4VZP5), leuD (FXB38_19485, A0A5S4WPA3), leuC (FXB38_19480, A0A5S4WPX8)
  (2R,3S)-3-isopropylmalate = (2S)-2-isopropylmalate [RHEA:32287]
Step 3 of 4: 3-isopropylmalate dehydrogenase (EC 1.1.1.85). Genes: leuB (FXB38_38075, A0A5S4VZN3)
  (2R,3S)-3-isopropylmalate + NAD(+) = 4-methyl-2-oxopentanoate + CO2 + NADH [RHEA:32271]
Step 4 of 4: branched-chain-amino-acid transaminase (EC 2.6.1.42). Genes: FXB38_12255 (A0A5S4WY59)
  L-isoleucine + 2-oxoglutarate = (S)-3-methyl-2-oxopentanoate + L-glutamate [RHEA:24801]
  L-valine + 2-oxoglutarate = 3-methyl-2-oxobutanoate + L-glutamate [RHEA:24813]
  L-leucine + 2-oxoglutarate = 4-methyl-2-oxopentanoate + L-glutamate [RHEA:18321]
